Proline biosynthesis in Niastella koreensis GR20-10

Genome GCF_000246855.1 (Bacteroidota); 4 of 4 orthologous groups present.

- ProB, Glutamate 5-kinase (COG0263; EC 2.7.2.11): NIAKO_RS35890 (WP_014223423.1, 344 aa)
  L-glutamate + ATP = L-glutamyl 5-phosphate + ADP
- ProA, Gamma-glutamyl phosphate reductase (COG0014; EC 1.2.1.41): NIAKO_RS35895 (WP_014223424.1, 414 aa)
  L-glutamate 5-semialdehyde + phosphate + NADP(+) = L-glutamyl 5-phosphate + NADPH + H(+)
- ProC, Pyrroline-5-carboxylate reductase (COG0345; EC 1.5.1.2): NIAKO_RS23135 (WP_014220879.1, 268 aa)
  (1) L-proline + NAD(+) = (S)-1-pyrroline-5-carboxylate + NADH + 2 H(+). (2) L-proline + NADP(+) = (S)-1-pyrroline-5-carboxylate + NADPH + 2 H(+)
- OCDMu, Ornithine cyclodeaminase (COG2423; EC 4.3.1.12): NIAKO_RS11490 (WP_014218583.1, 321 aa)
  L-ornithine = L-proline + NH4(+)
